Lipoic acid metabolism - Streptomyces violascens
KEGG pathway svio00785
Organism: Streptomyces violascens (Prokaryotes > Bacteria > Actinomycetota > Streptomyces)
Derived from the reference map by orthology, which does not show that the pathway is active here.
Class: Metabolism > Metabolism of cofactors and vitamins

[Pyruvate oxidation, pyruvate => acetyl-CoA (module M00307, complete in this genome)]
1) Pyruvate + Thiamin diphosphate => 2-(alpha-Hydroxyethyl)thiamine diphosphate. Pyruvate + Thiamin diphosphate <=> 2-(alpha-Hydroxyethyl)thiamine diphosphate + CO2 (R00014, EC 1.2.4.1). Catalysed by pyruvate dehydrogenase E1 component: HWN34_04860, aceE (HWN34_22870), aceE (HWN34_23740).
2) 2-(alpha-Hydroxyethyl)thiamine diphosphate + Enzyme N6-(lipoyl)lysine <=> [Dihydrolipoyllysine-residue acetyltransferase] S-acetyldihydrolipoyllysine + Thiamin diphosphate (R03270, EC 1.2.4.1). Catalysed by pyruvate dehydrogenase E1 component: HWN34_04860, aceE.
3) [Dihydrolipoyllysine-residue acetyltransferase] S-acetyldihydrolipoyllysine => Acetyl-CoA + Enzyme N6-(dihydrolipoyl)lysine. Acetyl-CoA + Enzyme N6-(dihydrolipoyl)lysine <=> CoA + [Dihydrolipoyllysine-residue acetyltransferase] S-acetyldihydrolipoyllysine (R02569, EC 2.3.1.12). Catalysed by pyruvate dehydrogenase E2 component (dihydrolipoyllysine-residue acetyltransferase): sucB (HWN34_23750).
- Alternative to steps 1-3: Pyruvate => Acetyl-CoA. Pyruvate + CoA + NAD+ <=> Acetyl-CoA + CO2 + NADH + H+ (R00209, EC 1.2.1.104). Catalysed by pyruvate dehydrogenase E1 component: HWN34_04860, aceE; dihydrolipoyl dehydrogenase: lpdA (HWN34_04090), lpdA (HWN34_23755); pyruvate dehydrogenase E2 component (dihydrolipoyllysine-residue acetyltransferase): sucB.
4) Enzyme N6-(dihydrolipoyl)lysine <=> Enzyme N6-(lipoyl)lysine. Enzyme N6-(dihydrolipoyl)lysine + NAD+ <=> Enzyme N6-(lipoyl)lysine + NADH + H+ (R07618, EC 1.8.1.4). Catalysed by dihydrolipoyl dehydrogenase: lpdA.

[Lipoic acid biosynthesis, plants and bacteria, octanoyl-ACP => dihydrolipoyl-E2/H (module M00881, complete in this genome)]
1) Octanoyl-[acp] => [Lipoyl-carrier protein E2]-N6-octanoyl-L-lysine. Octanoyl-[acp] + Lipoyl-carrier protein E2 <=> [Lipoyl-carrier protein E2]-N6-octanoyl-L-lysine + Acyl-carrier protein (R12427, EC 2.3.1.181). Catalysed by lipoyl(octanoyl) transferase: lipB (HWN34_23690).
2) [Lipoyl-carrier protein E2]-N6-octanoyl-L-lysine => Enzyme N6-(dihydrolipoyl)lysine. [Lipoyl-carrier protein E2]-N6-octanoyl-L-lysine + [Fe-S] cluster scaffold protein carrying a [4Fe-4S]2+ cluster + 2 S-Adenosyl-L-methionine + 2 Reduced [2Fe-2S] ferredoxin + 8 H+ <=> Enzyme N6-(dihydrolipoyl)lysine + [Fe-S] cluster scaffold protein + 2 Hydrogen sulfide + 4 Fe2+ + 2 L-Methionine + 2 5'-Deoxyadenosine + 2 Oxidized [2Fe-2S] ferredoxin (R12423, EC 2.8.1.8). Catalysed by lipoyl synthase: HWN34_23685.
3) From the substrate of step 1: Octanoyl-[acp] => [Glycine cleavage system H]-N6-octanoyl-L-lysine. Octanoyl-[acp] + Glycine cleavage system H <=> [Glycine cleavage system H]-N6-octanoyl-L-lysine + Acyl-carrier protein (R12428, EC 2.3.1.181). Catalysed by lipoyl(octanoyl) transferase: lipB.
4) [Glycine cleavage system H]-N6-octanoyl-L-lysine => Dihydrolipoylprotein. [Glycine cleavage system H]-N6-octanoyl-L-lysine + [Fe-S] cluster scaffold protein carrying a [4Fe-4S]2+ cluster + 2 S-Adenosyl-L-methionine + 2 Reduced [2Fe-2S] ferredoxin + 8 H+ <=> Dihydrolipoylprotein + [Fe-S] cluster scaffold protein + 2 Hydrogen sulfide + 4 Fe2+ + 2 L-Methionine + 2 5'-Deoxyadenosine + 2 Oxidized [2Fe-2S] ferredoxin (R12424, EC 2.8.1.8). Catalysed by lipoyl synthase: HWN34_23685.

[Glycine cleavage system (module M00621, complete in this genome)]
1) Glycine + Lipoylprotein <=> [Protein]-S8-aminomethyldihydrolipoyllysine + CO2 (R03425, EC 1.4.4.2). Catalysed by glycine cleavage system P protein (glycine dehydrogenase): gcvP (HWN34_27575).
2) [Protein]-S8-aminomethyldihydrolipoyllysine + Tetrahydrofolate <=> Dihydrolipoylprotein + 5,10-Methylenetetrahydrofolate + Ammonia (R04125, EC 2.1.2.10). Catalysed by glycine cleavage system T protein (aminomethyltransferase): gcvT (HWN34_07470).
3) Dihydrolipoylprotein <=> Lipoylprotein. Dihydrolipoylprotein + NAD+ <=> Lipoylprotein + NADH + H+ (R03815, EC 1.8.1.4). Catalysed by dihydrolipoyl dehydrogenase: lpdA.
4) From the substrate of step 2: Glycine + Tetrahydrofolate => Ammonia + 5,10-Methylenetetrahydrofolate. Glycine + Tetrahydrofolate + NAD+ <=> 5,10-Methylenetetrahydrofolate + Ammonia + CO2 + NADH + H+ (R01221, EC 1.4.1.27). Catalysed by glycine cleavage system P protein (glycine dehydrogenase): gcvP; dihydrolipoyl dehydrogenase: lpdA; glycine cleavage system T protein (aminomethyltransferase): gcvT; glycine cleavage system H protein: gcvH (HWN34_07475), gcvH (HWN34_16530).

[Further reactions]
- Links Enzyme N6-(dihydrolipoyl)lysine + 2-Methylpropanoyl-CoA and [Dihydrolipoyllysine-residue (2-methylpropanoyl)transferase] S-(2-methylpropanoyl)dihydrolipoyllysine. 2-Methylpropanoyl-CoA + Enzyme N6-(dihydrolipoyl)lysine <=> CoA + [Dihydrolipoyllysine-residue (2-methylpropanoyl)transferase] S-(2-methylpropanoyl)dihydrolipoyllysine (R02662, EC 2.3.1.168). Catalysed by 2-oxoisovalerate dehydrogenase E2 component (dihydrolipoyl transacylase): HWN34_15640, HWN34_15705.
- Links Enzyme N6-(dihydrolipoyl)lysine + (S)-2-Methylbutanoyl-CoA and [Dihydrolipoyllysine-residue (2-methylpropanoyl)transferase] S-(2-methylbutanoyl)dihydrolipoyllysine. (S)-2-Methylbutanoyl-CoA + Enzyme N6-(dihydrolipoyl)lysine <=> CoA + [Dihydrolipoyllysine-residue (2-methylpropanoyl)transferase] S-(2-methylbutanoyl)dihydrolipoyllysine (R03174, EC 2.3.1.168). Catalysed by 2-oxoisovalerate dehydrogenase E2 component (dihydrolipoyl transacylase): HWN34_15640, HWN34_15705.
- Links Enzyme N6-(dihydrolipoyl)lysine + 3-Methylbutanoyl-CoA and [Dihydrolipoyllysine-residue (2-methylpropanoyl)transferase] S-(3-methylbutanoyl)dihydrolipoyllysine. 3-Methylbutanoyl-CoA + Enzyme N6-(dihydrolipoyl)lysine <=> CoA + [Dihydrolipoyllysine-residue (2-methylpropanoyl)transferase] S-(3-methylbutanoyl)dihydrolipoyllysine (R04097, EC 2.3.1.168). Catalysed by 2-oxoisovalerate dehydrogenase E2 component (dihydrolipoyl transacylase): HWN34_15640, HWN34_15705.
- 2-Oxoglutarate + Thiamin diphosphate => 3-Carboxy-1-hydroxypropyl-ThPP. 2-Oxoglutarate + Thiamin diphosphate <=> 3-Carboxy-1-hydroxypropyl-ThPP + CO2 (R00621, EC 1.2.4.2). Catalysed by multifunctional 2-oxoglutarate metabolism enzyme: HWN34_08295.
- 3-Carboxy-1-hydroxypropyl-ThPP + Enzyme N6-(lipoyl)lysine <=> [Dihydrolipoyllysine-residue succinyltransferase] S-succinyldihydrolipoyllysine + Thiamin diphosphate (R03316, EC 1.2.4.2). Catalysed by multifunctional 2-oxoglutarate metabolism enzyme: HWN34_08295.
- Links Thiamin diphosphate + 3-Methyl-2-oxobutanoic acid and 2-Methyl-1-hydroxypropyl-ThPP. 3-Methyl-2-oxobutanoic acid + Thiamin diphosphate <=> 2-Methyl-1-hydroxypropyl-ThPP + CO2 (R07599, EC 1.2.4.4). Catalysed by 2-oxoisovalerate dehydrogenase E1 component subunit alpha: pdhA (HWN34_15630), pdhA (HWN34_15695); 2-oxoisovalerate dehydrogenase E1 component subunit beta: HWN34_15635, HWN34_15700.
- Links 2-Methyl-1-hydroxypropyl-ThPP + Enzyme N6-(lipoyl)lysine and Thiamin diphosphate + [Dihydrolipoyllysine-residue (2-methylpropanoyl)transferase] S-(2-methylpropanoyl)dihydrolipoyllysine. 2-Methyl-1-hydroxypropyl-ThPP + Enzyme N6-(lipoyl)lysine <=> [Dihydrolipoyllysine-residue (2-methylpropanoyl)transferase] S-(2-methylpropanoyl)dihydrolipoyllysine + Thiamin diphosphate (R07600, EC 1.2.4.4). Catalysed by 2-oxoisovalerate dehydrogenase E1 component subunit alpha: pdhA; 2-oxoisovalerate dehydrogenase E1 component subunit beta: HWN34_15635, HWN34_15700.
- Links Thiamin diphosphate + 4-Methyl-2-oxopentanoate and 3-Methyl-1-hydroxybutyl-ThPP. 4-Methyl-2-oxopentanoate + Thiamin diphosphate <=> 3-Methyl-1-hydroxybutyl-ThPP + CO2 (R07601, EC 1.2.4.4). Catalysed by 2-oxoisovalerate dehydrogenase E1 component subunit alpha: pdhA; 2-oxoisovalerate dehydrogenase E1 component subunit beta: HWN34_15635, HWN34_15700.
- Links 3-Methyl-1-hydroxybutyl-ThPP + Enzyme N6-(lipoyl)lysine and Thiamin diphosphate + [Dihydrolipoyllysine-residue (2-methylpropanoyl)transferase] S-(3-methylbutanoyl)dihydrolipoyllysine. 3-Methyl-1-hydroxybutyl-ThPP + Enzyme N6-(lipoyl)lysine <=> [Dihydrolipoyllysine-residue (2-methylpropanoyl)transferase] S-(3-methylbutanoyl)dihydrolipoyllysine + Thiamin diphosphate (R07602, EC 1.2.4.4). Catalysed by 2-oxoisovalerate dehydrogenase E1 component subunit alpha: pdhA; 2-oxoisovalerate dehydrogenase E1 component subunit beta: HWN34_15635, HWN34_15700.
- Links Thiamin diphosphate + (S)-3-Methyl-2-oxopentanoic acid and 2-Methyl-1-hydroxybutyl-ThPP. (S)-3-Methyl-2-oxopentanoic acid + Thiamin diphosphate <=> 2-Methyl-1-hydroxybutyl-ThPP + CO2 (R07603, EC 1.2.4.4). Catalysed by 2-oxoisovalerate dehydrogenase E1 component subunit alpha: pdhA; 2-oxoisovalerate dehydrogenase E1 component subunit beta: HWN34_15635, HWN34_15700.
- Links 2-Methyl-1-hydroxybutyl-ThPP + Enzyme N6-(lipoyl)lysine and Thiamin diphosphate + [Dihydrolipoyllysine-residue (2-methylpropanoyl)transferase] S-(2-methylbutanoyl)dihydrolipoyllysine. 2-Methyl-1-hydroxybutyl-ThPP + Enzyme N6-(lipoyl)lysine <=> [Dihydrolipoyllysine-residue (2-methylpropanoyl)transferase] S-(2-methylbutanoyl)dihydrolipoyllysine + Thiamin diphosphate (R07604, EC 1.2.4.4). Catalysed by 2-oxoisovalerate dehydrogenase E1 component subunit alpha: pdhA; 2-oxoisovalerate dehydrogenase E1 component subunit beta: HWN34_15635, HWN34_15700.
- [Dihydrolipoyllysine-residue succinyltransferase] S-succinyldihydrolipoyllysine => Succinyl-CoA + Enzyme N6-(dihydrolipoyl)lysine. Succinyl-CoA + Enzyme N6-(dihydrolipoyl)lysine <=> CoA + [Dihydrolipoyllysine-residue succinyltransferase] S-succinyldihydrolipoyllysine (R02570, EC 2.3.1.61). Catalysed by multifunctional 2-oxoglutarate metabolism enzyme: HWN34_08295.
- (R)-Lipoate => Lipoyl-AMP. ATP + (R)-Lipoate <=> Diphosphate + Lipoyl-AMP (R07770, EC 6.3.1.20). Catalysed by lipoate---protein ligase: HWN34_03315.
- Octanoic acid => [Lipoyl-carrier protein E2]-N6-octanoyl-L-lysine. ATP + Octanoic acid + Lipoyl-carrier protein E2 <=> [Lipoyl-carrier protein E2]-N6-octanoyl-L-lysine + AMP + Diphosphate (R12429, EC 6.3.1.20). Catalysed by lipoate---protein ligase: HWN34_03315.
- (R)-Lipoate => Lipoylprotein. ATP + (R)-Lipoate + Glycine cleavage system H <=> Lipoylprotein + AMP + Diphosphate (R12433, EC 6.3.1.20). Catalysed by lipoate---protein ligase: HWN34_03315.
- Dihydrolipoate => Dihydrolipoyl-AMP. ATP + Dihydrolipoate <=> Dihydrolipoyl-AMP + Diphosphate (R12434). Catalysed by lipoate---protein ligase: HWN34_03315.
- (R)-Lipoate => Enzyme N6-(lipoyl)lysine. ATP + (R)-Lipoate + Lipoyl-carrier protein E2 <=> Enzyme N6-(lipoyl)lysine + AMP + Diphosphate (R12449, EC 6.3.1.20). Catalysed by lipoate---protein ligase: HWN34_03315.

[Compounds on the reference map, across all species]
CO2; Ammonia; Pyruvate; Acetyl-CoA; 2-Oxoglutarate; Glycine; Thiamin diphosphate; Succinyl-CoA; Tetrahydrofolate; 3-Methyl-2-oxobutanoic acid; 5,10-Methylenetetrahydrofolate; 4-Methyl-2-oxopentanoate; 2-Oxoadipate; Glutaryl-CoA; 2-Methylpropanoyl-CoA; (S)-3-Methyl-2-oxopentanoic acid; [Protein]-S8-aminomethyldihydrolipoyllysine; Octanoyl-CoA; Lipoylprotein; Dihydrolipoate; 3-Methylbutanoyl-CoA; Dihydrolipoylprotein; 2-(alpha-Hydroxyethyl)thiamine diphosphate; 3-Carboxy-1-hydroxypropyl-ThPP; Octanoyl-[acp]; [Dihydrolipoyllysine-residue succinyltransferase] S-glutaryldihydrolipoyllysine; Octanoic acid; Enzyme N6-(lipoyl)lysine; Enzyme N6-(dihydrolipoyl)lysine; 3-Methyl-1-hydroxybutyl-ThPP; [Dihydrolipoyllysine-residue (2-methylpropanoyl)transferase] S-(3-methylbutanoyl)dihydrolipoyllysine; 2-Methyl-1-hydroxypropyl-ThPP; [Dihydrolipoyllysine-residue (2-methylpropanoyl)transferase] S-(2-methylpropanoyl)dihydrolipoyllysine; 2-Methyl-1-hydroxybutyl-ThPP; [Dihydrolipoyllysine-residue (2-methylpropanoyl)transferase] S-(2-methylbutanoyl)dihydrolipoyllysine; (S)-2-Methylbutanoyl-CoA; Lipoyl-AMP; (R)-Lipoate; [Dihydrolipoyllysine-residue succinyltransferase] S-succinyldihydrolipoyllysine; [Dihydrolipoyllysine-residue acetyltransferase] S-acetyldihydrolipoyllysine; [Glycine cleavage system H]-N6-octanoyl-L-lysine; [Lipoyl-carrier protein E2]-N6-octanoyl-L-lysine; Dihydrolipoyl-AMP; 4-Carboxy-1-hydroxybutyryl-ThPP

[Modules complete in this genome]
- Glycine cleavage system (M00621)
- Pyruvate oxidation, pyruvate => acetyl-CoA (M00307)
- Lipoic acid biosynthesis, plants and bacteria, octanoyl-ACP => dihydrolipoyl-E2/H (M00881)

[Related pathways]
- Citrate cycle (TCA cycle); Fatty acid biosynthesis; Glycine, serine and threonine metabolism; Valine, leucine and isoleucine degradation; Lysine degradation; Pyruvate metabolism
